Riboflavin biosynthesis in Desulfuribacillus stibiiarsenatis

Class: Cofactor biosynthesis. Proteins placed by automatic annotation (unreviewed entries).

Sub-pathway: 2-hydroxy-3-oxobutyl phosphate from D-ribulose 5-phosphate
Step 1 of 1: 3,4-dihydroxy-2-butanone-4-phosphate synthase (EC 4.1.99.12); GTP cyclohydrolase II (EC 3.5.4.25). Genes: ribBA (BHU72_02655, A0A1E5L6X0)
  D-ribulose 5-phosphate = (2S)-2-hydroxy-3-oxobutyl phosphate + formate + H(+) [RHEA:18457]
  GTP + 4 H2O = 2,5-diamino-6-hydroxy-4-(5-phosphoribosylamino)-pyrimidine + formate + 2 phosphate + 3 H(+) [RHEA:23704]

Sub-pathway: 5-amino-6-(D-ribitylamino)uracil from GTP
Step 2 of 4: diaminohydroxyphosphoribosylaminopyrimidine deaminase (EC 3.5.4.26); 5-amino-6-(5-phosphoribosylamino)uracil reductase (EC 1.1.1.193). Genes: BHU72_02645 (A0A1E5L6G2)
  2,5-diamino-6-hydroxy-4-(5-phosphoribosylamino)-pyrimidine + H2O + H(+) = 5-amino-6-(5-phospho-D-ribosylamino)uracil + NH4(+) [RHEA:21868]
  5-amino-6-(5-phospho-D-ribitylamino)uracil + NADP(+) = 5-amino-6-(5-phospho-D-ribosylamino)uracil + NADPH + H(+) [RHEA:17845]

Sub-pathway: riboflavin from 2-hydroxy-3-oxobutyl phosphate and 5-amino-6-(D-ribitylamino)uracil
Step 1 of 2: 6,7-dimethyl-8-ribityllumazine synthase (EC 2.5.1.78). Genes: ribH (BHU72_02660, A0A1E5L744)
  (2S)-2-hydroxy-3-oxobutyl phosphate + 5-amino-6-(D-ribitylamino)uracil = 6,7-dimethyl-8-(1-D-ribityl)lumazine + phosphate + 2 H2O + H(+) [RHEA:26152]
